Chorismate biosynthesis in Micromonospora taraxaci

Class: Metabolic intermediate biosynthesis. Proteins placed by automatic annotation (unreviewed entries).

Sub-pathway: chorismate from D-erythrose 4-phosphate and phosphoenolpyruvate
Step 1 of 7: 3-deoxy-7-phosphoheptulonate synthase (EC 2.5.1.54). Genes: FHU34_111474 (A0A561VX08), FHU34_112015 (A0A561VYI8)
  D-erythrose 4-phosphate + phosphoenolpyruvate + H2O = 7-phospho-2-dehydro-3-deoxy-D-arabino-heptonate + phosphate [RHEA:14717]
Step 2 of 7: 3-dehydroquinate synthase (EC 4.2.3.4). Genes: aroB (FHU34_114536, A0A561W5L1)
  7-phospho-2-dehydro-3-deoxy-D-arabino-heptonate = 3-dehydroquinate + phosphate [RHEA:21968]
Step 3 of 7: 3-dehydroquinate dehydratase (EC 4.2.1.10). Genes: aroQ (FHU34_114535, A0A561W5N8)
  3-dehydroquinate = 3-dehydroshikimate + H2O [RHEA:21096]
Step 5 of 7: shikimate kinase (EC 2.7.1.71). Genes: aroK (FHU34_114539, A0A561W5M4)
  shikimate + ATP = 3-phosphoshikimate + ADP + H(+) [RHEA:13121]
Step 6 of 7: 3-phosphoshikimate 1-carboxyvinyltransferase (EC 2.5.1.19). Genes: aroA (FHU34_111262, A0A561VWE1)
  3-phosphoshikimate + phosphoenolpyruvate = 5-O-(1-carboxyvinyl)-3-phosphoshikimate + phosphate [RHEA:21256]
Step 7 of 7: chorismate synthase (EC 4.2.3.5). Genes: aroC (FHU34_114540, A0A561W5L3)
  5-O-(1-carboxyvinyl)-3-phosphoshikimate = chorismate + phosphate [RHEA:21020]
